1,4-dihydroxy-2-naphthoate biosynthesis in Kosakonia cowanii JCM 10956 = DSM 18146

Class: Quinol/quinone metabolism. Proteins placed by automatic annotation (unreviewed entries).

Sub-pathway: 1,4-dihydroxy-2-naphthoate from chorismate
Step 1 of 7: isochorismate synthase (EC 5.4.4.2). Genes: menF (BWI95_20950, A0A831EEG9)
  chorismate = isochorismate [RHEA:18985]
Step 2 of 7: 2-succinyl-5-enolpyruvyl-6-hydroxy-3-cyclohexene-1-carboxylic-acid synthase (EC 2.2.1.9). Genes: menD (BWI95_20945, A0A831EBA8)
  isochorismate + 2-oxoglutarate + H(+) = 5-enolpyruvoyl-6-hydroxy-2-succinyl-cyclohex-3-ene-1-carboxylate + CO2 [RHEA:25593]
Step 3 of 7: 2-succinyl-6-hydroxy-2,4-cyclohexadiene-1-carboxylate synthase (EC 4.2.99.20). Genes: menH (BWI95_20940, A0A830Z419)
  5-enolpyruvoyl-6-hydroxy-2-succinyl-cyclohex-3-ene-1-carboxylate = (1R,6R)-6-hydroxy-2-succinyl-cyclohexa-2,4-diene-1-carboxylate + pyruvate [RHEA:25597]
Step 4 of 7: o-succinylbenzoate synthase (EC 4.2.1.113). Genes: menC (BWI95_20930, A0A830ZE70)
  (1R,6R)-6-hydroxy-2-succinyl-cyclohexa-2,4-diene-1-carboxylate = 2-succinylbenzoate + H2O [RHEA:10196]
Step 6 of 7: 1,4-dihydroxy-2-naphthoyl-CoA synthase (EC 4.1.3.36). Genes: menB (BWI95_20935, A0A830ZCA8)
  2-succinylbenzoyl-CoA + H(+) = 1,4-dihydroxy-2-naphthoyl-CoA + H2O [RHEA:26562]
Step 7 of 7: 1,4-dihydroxy-2-naphthoyl-CoA hydrolase (EC 3.1.2.28). Genes: menI (BWI95_15275, A0A807LJW5)
  1,4-dihydroxy-2-naphthoyl-CoA + H2O = 1,4-dihydroxy-2-naphthoate + CoA + H(+) [RHEA:26309]
